D-alanine biosynthesis in Pedobacter miscanthi

Class: Amino-acid biosynthesis. Proteins placed by automatic annotation (unreviewed entries).

Sub-pathway: D-alanine from L-alanine
Step 1 of 1: alanine racemase (EC 5.1.1.1). Genes: DRW42_01425 (A0A366LFA1)
  L-alanine = D-alanine [RHEA:20249]
